Organism: Physcomitrium patens
Source: MapMan bin assignment (MapMan store resource 542)

Genes assigned to this bin (4):
pp3c12_280v3.1, pp3c12_870v3.1, pp3c17_930v3.1, pp3c17_931v3.1

MapMan bin: Protein homeostasis > ubiquitin-proteasome system > ubiquitin-fold protein conjugation > Cullin-based ubiquitylation complexes > CUL3-BTB E3 ubiquitin ligase complexes > BTB/POZ substrate adaptor activities > substrate adaptor (BPM)
Identifier: 19.2.2.8.2.2.6
Parent bin: Protein homeostasis > ubiquitin-proteasome system > ubiquitin-fold protein conjugation > Cullin-based ubiquitylation complexes > CUL3-BTB E3 ubiquitin ligase complexes > BTB/POZ substrate adaptor activities
